Ether lipid biosynthesis in Myotis myotis

Class: Glycerolipid metabolism. Proteins placed by automatic annotation (unreviewed entries).

Member: alkylglycerone-phosphate synthase (EC 2.5.1.26). Genes: mMyoMyo1_000456 (A0A7J7WFI1)
  a long chain fatty alcohol + a 1-acylglycerone 3-phosphate = a 1-O-alkylglycerone 3-phosphate + a long-chain fatty acid + H(+) [RHEA:36171]
  1-hexadecanoylglycerone 3-phosphate + a long-chain fatty acid = a 1-acylglycerone 3-phosphate + hexadecanoate [RHEA:40727]
  1-hexadecanoylglycerone 3-phosphate + hexadecan-1-ol = 1-O-hexadecylglycerone 3-phosphate + hexadecanoate + H(+) [RHEA:40659]
